Organism: Rhabdobacter roseus. Proteins placed by automatic annotation (unreviewed entries).

Sub-pathway: L-glutamate 5-semialdehyde from L-glutamate
Step 2 of 2: glutamate-5-semialdehyde dehydrogenase (EC 1.2.1.41). Genes: proA (HNQ92_000543, A0A840TLI5)
  L-glutamate 5-semialdehyde + phosphate + NADP(+) = L-glutamyl 5-phosphate + NADPH + H(+) [RHEA:19541]

Sub-pathway: L-proline from L-glutamate 5-semialdehyde
Step 1 of 1: pyrroline-5-carboxylate reductase (EC 1.5.1.2). Genes: proC (HNQ92_000127, A0A840TD44)
  L-proline + NADP(+) = (S)-1-pyrroline-5-carboxylate + NADPH + 2 H(+) [RHEA:14109]
  L-proline + NAD(+) = (S)-1-pyrroline-5-carboxylate + NADH + 2 H(+) [RHEA:14105]

Not placed at a step:
Other members. Genes: HNQ92_005505 (A0A840U0B6)

Pathway: L-proline biosynthesis (amino-acid biosynthesis) in Rhabdobacter roseus.
